Path2Models BMID000000140221: Starch and sucrose metabolism
Organism: Protochlamydia amoebophila (strain UWE25)
13 reactions and 15 genes.
The model assigns no subsystems; reactions are grouped by the KEGG pathway of their KEGG reaction, so a group may be only a fragment of its pathway. Arrows are two-way because the pipeline did not curate directions.

1. alpha-D-Glucose 6-phosphate ketol-isomerase, EC 5.3.1.9
   beta-D-fructofuranose 6-phosphate(2-) <-> alpha-D-glucose 6-phosphate(2-)  (intracellular)
   Genes: pc0781 or MetaCyc_GH0M_801_MONOMER

2. ATP:alpha-D-glucose 6-phosphotransferase, EC 2.7.1.1, 2.7.1.2
   H(+) + alpha-D-glucose 6-phosphate(2-) + ADP <-> ATP + alpha-D-glucose  (intracellular)
   Genes: pc0935

3. maltose glucohydrolase, EC 3.2.1.20
   maltose + H2O <-> 2 alpha-D-glucose  (intracellular)
   Genes: pc0745

4. alpha-D-Glucose 6-phosphate phosphohydrolase, EC 3.1.3.9
   H2O + alpha-D-glucose 6-phosphate(2-) <-> phosphate + alpha-D-glucose  (intracellular)
   Genes: pc0935

5. alpha-D-Glucose 1-phosphate 1,6-phosphomutase, EC 5.4.2.10, 5.4.2.2, 5.4.2.5, 5.4.2.6, 5.4.2.8
   alpha-D-glucose 6-phosphate(2-) <-> alpha-D-glucose 1-phosphate(2-)  (intracellular)
   Genes: MetaCyc_GH0M_1292_MONOMER

6. ATP:alpha-D-glucose-1-phosphate adenylyltransferase, EC 2.7.7.27
   H(+) + ATP + alpha-D-glucose 1-phosphate(2-) <-> diphosphate(3-) + ADP-D-glucose  (intracellular)
   Genes: pc0109 or MetaCyc_GH0M_111_MONOMER

7. ADP-glucose:1,4-alpha-D-glucan 4-alpha-D-glucosyltransferase, EC 2.4.1.21
   linear maltodextrin + ADP <-> ADP-D-glucose + linear maltodextrin  (intracellular)
   Genes: pc1596

8. 1,4-alpha-D-Glucan:1,4-alpha-D-glucan 6-alpha-D-(1,4-alpha-D-glucano)-transferase, EC 2.4.1.18
   linear maltodextrin <-> starch  (intracellular)
   Genes: pc1761

9. 1,4-alpha-D-Glucan:orthophosphate alpha-D-glucosyltransferase, EC 2.4.1.1
   linear maltodextrin + alpha-D-glucose 1-phosphate(2-) <-> starch + phosphate  (intracellular)
   Genes: pc0106

10. R09995
   alpha,alpha-trehalose <-> starch  (intracellular)
   Genes: pc1106 or pc1556

11. 1,4-alpha-D-Glucan:1,4-alpha-D-glucan 4-alpha-D-glycosyltransferase, EC 2.4.1.25
   maltose <-> D-glucopyranose + linear maltodextrin  (intracellular)
   Genes: pc0745

12. UDP-glucose:NAD+ 6-oxidoreductase, EC 1.1.1.22
   H2O + UDP-D-glucose(2-) + 2 NAD(+) <-> 3 H(+) + 2 NADH(2-) + UDP-alpha-D-glucuronate(3-)  (intracellular)
   Genes: pc1695 or MetaCyc_GH0M_1731_MONOMER

13. UDP-glucuronate 4-epimerase, EC 5.1.3.6
   UDP-alpha-D-galacturonate <-> UDP-alpha-D-glucuronate(3-)  (intracellular)
   Genes: pc0079

Genes: pc0781, MetaCyc_GH0M_801_MONOMER, pc0935, pc1695, MetaCyc_GH0M_1731_MONOMER, pc0079, pc0109, MetaCyc_GH0M_111_MONOMER, pc1761, pc0106, pc0745, pc1596, pc1106, pc1556, MetaCyc_GH0M_1292_MONOMER